Peptidoglycan biosynthesis - Paracoccus jeotgali
KEGG pathway paru00550
Organism: Paracoccus jeotgali (Prokaryotes > Bacteria > Alphaproteobacteria > Paracoccus)
Projected from a reference pathway through KEGG orthologs, so not all of it need apply to this organism.
Class: Metabolism > Glycan biosynthesis and metabolism

Peptidoglycan is a macromolecule made of long aminosugar strands cross-linked by short peptides. It forms the cell wall in bacteria surrounding the cytoplasmic membrane. The glycan strands are typically comprised of repeating N-acetylglucosamine (GlcNAc) and N-acetylmuramic acid (MurNAc) disaccharides. Each MurNAc is linked to a peptide of three to five amino acid residues. Disaccharide subunits are first assembled on the cytoplasmic side of the bacterial membrane on a polyisoprenoid anchor (lipid I and II). Polymerization of disaccharide subunits by transglycosylases and cross-linking of glycan strands by transpeptidases occur on the other side of the membrane. Bacterial cell wall biosynthesis inhibitors form a major class of antibiotics.

## Reactions
UDP-N-acetyl-alpha-D-glucosamine => UDP-N-acetyl-3-(1-carboxyvinyl)-D-glucosamine. Phosphoenolpyruvate + UDP-N-acetyl-alpha-D-glucosamine <=> UDP-N-acetyl-3-(1-carboxyvinyl)-D-glucosamine + Orthophosphate (R00660, EC 2.5.1.7). Catalysed by UDP-N-acetylglucosamine 1-carboxyvinyltransferase: murA (CYR75_02835).
UDP-N-acetyl-3-(1-carboxyvinyl)-D-glucosamine => UDP-N-acetylmuramate. UDP-N-acetylmuramate + NAD+ <=> UDP-N-acetyl-3-(1-carboxyvinyl)-D-glucosamine + NADH + H+ (R03191, EC 1.3.1.98). Catalysed by UDP-N-acetylmuramate dehydrogenase: CYR75_09110.
UDP-N-acetylmuramate => UDP-N-acetylmuramoyl-L-alanine. ATP + UDP-N-acetylmuramate + L-Alanine <=> ADP + Orthophosphate + UDP-N-acetylmuramoyl-L-alanine (R03193, EC 6.3.2.8). Catalysed by UDP-N-acetylmuramate--alanine ligase: CYR75_09115.
UDP-N-acetylmuramoyl-L-alanine => UDP-N-acetylmuramoyl-L-alanyl-D-glutamate. ATP + UDP-N-acetylmuramoyl-L-alanine + D-Glutamate <=> ADP + Orthophosphate + UDP-N-acetylmuramoyl-L-alanyl-D-glutamate (R02783, EC 6.3.2.9). Catalysed by UDP-N-acetylmuramoylalanine--D-glutamate ligase: CYR75_02045.
UDP-N-acetylmuramoyl-L-alanyl-gamma-D-glutamyl-L-lysine + D-Alanyl-D-alanine => UDPMurNAc(oyl-L-Ala-D-gamma-Glu-L-Lys-D-Ala-D-Ala). ATP + UDP-N-acetylmuramoyl-L-alanyl-gamma-D-glutamyl-L-lysine + D-Alanyl-D-alanine <=> ADP + Orthophosphate + UDPMurNAc(oyl-L-Ala-D-gamma-Glu-L-Lys-D-Ala-D-Ala) (R04573, EC 6.3.2.10). Catalysed by UDP-N-acetylmuramoyl-tripeptide--D-alanyl-D-alanine ligase: CYR75_02035, CYR75_05200.
UDPMurNAc(oyl-L-Ala-D-gamma-Glu-L-Lys-D-Ala-D-Ala) + di-trans,poly-cis-Undecaprenyl phosphate => MurAc(oyl-L-Ala-D-gamma-Glu-L-Lys-D-Ala-D-Ala)-diphospho-undecaprenol. UDPMurNAc(oyl-L-Ala-D-gamma-Glu-L-Lys-D-Ala-D-Ala) + di-trans,poly-cis-Undecaprenyl phosphate <=> UMP + MurAc(oyl-L-Ala-D-gamma-Glu-L-Lys-D-Ala-D-Ala)-diphospho-undecaprenol (R05629, EC 2.7.8.13). Catalysed by phospho-N-acetylmuramoyl-pentapeptide-transferase: CYR75_02040.
MurAc(oyl-L-Ala-D-gamma-Glu-L-Lys-D-Ala-D-Ala)-diphospho-undecaprenol => Undecaprenyl-diphospho-N-acetylmuramoyl-(N-acetylglucosamine)-L-alanyl-gamma-D-glutamyl-L-lysyl-D-alanyl-D-alanine. MurAc(oyl-L-Ala-D-gamma-Glu-L-Lys-D-Ala-D-Ala)-diphospho-undecaprenol + UDP-N-acetyl-alpha-D-glucosamine <=> Undecaprenyl-diphospho-N-acetylmuramoyl-(N-acetylglucosamine)-L-alanyl-gamma-D-glutamyl-L-lysyl-D-alanyl-D-alanine + UDP (R05662, EC 2.4.1.227). Catalysed by UDP-N-acetylglucosamine--N-acetylmuramyl-(pentapeptide) pyrophosphoryl-undecaprenol N-acetylglucosamine transferase: murG (CYR75_09120).
UDP-N-acetylmuramoyl-L-alanyl-D-glutamate => UDP-N-acetylmuramoyl-L-alanyl-gamma-D-glutamyl-meso-2,6-diaminopimelate. ATP + UDP-N-acetylmuramoyl-L-alanyl-D-glutamate + meso-2,6-Diaminoheptanedioate <=> ADP + Orthophosphate + UDP-N-acetylmuramoyl-L-alanyl-gamma-D-glutamyl-meso-2,6-diaminopimelate (R02788, EC 6.3.2.13). Catalysed by UDP-N-acetylmuramoyl-L-alanyl-D-glutamate--2,6-diaminopimelate ligase: CYR75_02030.
UDP-N-acetylmuramoyl-L-alanyl-gamma-D-glutamyl-meso-2,6-diaminopimelate + D-Alanyl-D-alanine => UDP-N-acetylmuramoyl-L-alanyl-D-glutamyl-6-carboxy-L-lysyl-D-alanyl-D-alanine. ATP + UDP-N-acetylmuramoyl-L-alanyl-gamma-D-glutamyl-meso-2,6-diaminopimelate + D-Alanyl-D-alanine <=> ADP + Orthophosphate + UDP-N-acetylmuramoyl-L-alanyl-D-glutamyl-6-carboxy-L-lysyl-D-alanyl-D-alanine (R04617, EC 6.3.2.10). Catalysed by UDP-N-acetylmuramoyl-tripeptide--D-alanyl-D-alanine ligase: CYR75_02035, CYR75_05200.
UDP-N-acetylmuramoyl-L-alanyl-D-glutamyl-6-carboxy-L-lysyl-D-alanyl-D-alanine + di-trans,poly-cis-Undecaprenyl phosphate => Undecaprenyl-diphospho-N-acetylmuramoyl-L-alanyl-D-glutamyl-meso-2,6-diaminopimeloyl-D-alanyl-D-alanine. UDP-N-acetylmuramoyl-L-alanyl-D-glutamyl-6-carboxy-L-lysyl-D-alanyl-D-alanine + di-trans,poly-cis-Undecaprenyl phosphate <=> UMP + Undecaprenyl-diphospho-N-acetylmuramoyl-L-alanyl-D-glutamyl-meso-2,6-diaminopimeloyl-D-alanyl-D-alanine (R05630, EC 2.7.8.13). Catalysed by phospho-N-acetylmuramoyl-pentapeptide-transferase: CYR75_02040.
Undecaprenyl-diphospho-N-acetylmuramoyl-L-alanyl-D-glutamyl-meso-2,6-diaminopimeloyl-D-alanyl-D-alanine => Undecaprenyl-diphospho-N-acetylmuramoyl-(N-acetylglucosamine)-L-alanyl-D-glutamyl-meso-2,6-diaminopimeloyl-D-alanyl-D-alanine. Undecaprenyl-diphospho-N-acetylmuramoyl-L-alanyl-D-glutamyl-meso-2,6-diaminopimeloyl-D-alanyl-D-alanine + UDP-N-acetyl-alpha-D-glucosamine <=> Undecaprenyl-diphospho-N-acetylmuramoyl-(N-acetylglucosamine)-L-alanyl-D-glutamyl-meso-2,6-diaminopimeloyl-D-alanyl-D-alanine + UDP (R05032, EC 2.4.1.227). Catalysed by UDP-N-acetylglucosamine--N-acetylmuramyl-(pentapeptide) pyrophosphoryl-undecaprenol N-acetylglucosamine transferase: murG.
UDP-N-acetyl-3-(1-carboxyvinyl)-D-glucosamine => UDP-N-acetylmuramate. UDP-N-acetylmuramate + NADP+ <=> UDP-N-acetyl-3-(1-carboxyvinyl)-D-glucosamine + NADPH + H+ (R03192, EC 1.3.1.98). Catalysed by UDP-N-acetylmuramate dehydrogenase: CYR75_09110.
D-Alanine <=> D-Alanyl-D-alanine. ATP + 2 D-Alanine <=> ADP + Orthophosphate + D-Alanyl-D-alanine (R01150, EC 6.3.2.4). Catalysed by D-alanine-D-alanine ligase: CYR75_09095.
trans,trans-Farnesyl diphosphate => di-trans,poly-cis-Undecaprenyl diphosphate. trans,trans-Farnesyl diphosphate + 8 Isopentenyl diphosphate <=> di-trans,poly-cis-Undecaprenyl diphosphate + 8 Diphosphate (R06447, EC 2.5.1.31). Catalysed by undecaprenyl diphosphate synthase: uppS (CYR75_05960).
di-trans,poly-cis-Undecaprenyl diphosphate => di-trans,poly-cis-Undecaprenyl phosphate. di-trans,poly-cis-Undecaprenyl diphosphate + H2O <=> di-trans,poly-cis-Undecaprenyl phosphate + Orthophosphate (R05627, EC 3.6.1.27). Catalysed by undecaprenyl-diphosphatase: CYR75_11445.

## Other genes on the map
CYR75_13925: monofunctional biosynthetic peptidoglycan transglycosylase [K03814; EC 2.4.99.28]
CYR75_06270: penicillin-binding protein [K05366; EC 2.4.99.28, 3.4.16.4]
mrdA (CYR75_08855): penicillin-binding protein 2 [K05515; EC 3.4.16.4]
CYR75_02025: cell division protein FtsI [K03587; EC 3.4.16.4]
CYR75_09350: D-alanyl-D-alanine carboxypeptidase [K07258; EC 3.4.16.4]
dacB (CYR75_05820): D-alanyl-D-alanine carboxypeptidase/D-alanyl-D-alanine-endopeptidase [K07259; EC 3.4.16.4, 3.4.21.-]

## Compounds on the reference map, across all species
UDP-N-acetyl-alpha-D-glucosamine; D-Alanine; trans,trans-Farnesyl diphosphate; UDP-N-acetylmuramoyl-L-alanyl-D-glutamate; D-Alanyl-D-alanine; UDP-N-acetylmuramate; UDP-N-acetylmuramoyl-L-alanine; di-trans,poly-cis-Undecaprenyl diphosphate; UDP-N-acetyl-3-(1-carboxyvinyl)-D-glucosamine; UDPMurNAc(oyl-L-Ala-D-gamma-Glu-L-Lys-D-Ala-D-Ala); MurAc(oyl-L-Ala-D-gamma-Glu-L-Lys-D-Ala-D-Ala)-diphospho-undecaprenol; UDP-N-acetylmuramoyl-L-alanyl-gamma-D-glutamyl-meso-2,6-diaminopimelate; UDP-N-acetylmuramoyl-L-alanyl-D-glutamyl-6-carboxy-L-lysyl-D-alanyl-D-alanine; UDP-N-acetylmuramoyl-L-alanyl-gamma-D-glutamyl-L-lysine; Undecaprenyl-diphospho-N-acetylmuramoyl-(N-acetylglucosamine)-L-alanyl-gamma-D-glutamyl-L-lysyl-D-alanyl-D-alanine; Undecaprenyl-diphospho-N-acetylmuramoyl-(N-acetylglucosamine)-L-alanyl-D-isoglutaminyl-L-lysyl-D-alanyl-D-alanine; Undecaprenyl-diphospho-N-acetylmuramoyl-(N-acetylglucosamine)-L-alanyl-D-isoglutaminyl-L-lysyl-(glycyl)5-D-alanyl-D-alanine; Crosslinked peptidoglycan; Undecaprenyl-diphospho-N-acetylmuramoyl-L-alanyl-D-glutamyl-meso-2,6-diaminopimeloyl-D-alanyl-D-alanine; Undecaprenyl-diphospho-N-acetylmuramoyl-(N-acetylglucosamine)-L-alanyl-D-glutamyl-meso-2,6-diaminopimeloyl-D-alanyl-D-alanine; Undecaprenyl-diphospho-N-acetylmuramoyl-(N-acetylglucosamine)-L-alanyl-D-isoglutaminyl-L-lysyl-(glycyl)-D-alanyl-D-alanine; Undecaprenyl-diphospho-N-acetylmuramoyl-(N-acetylglucosamine)-L-alanyl-D-isoglutaminyl-L-lysyl-(glycyl)3-D-alanyl-D-alanine; Undecaprenyl-diphospho-N-acetylmuramoyl-(N-acetylglucosamine)-L-alanyl-gamma-D-glutamyl-L-lysyl-(L-alanyl-L-alanyl)-D-alanyl-D-alanine; Undecaprenyl-diphospho-N-acetylmuramoyl-(N-acetylglucosamine)-L-alanyl-gamma-D-glutamyl-L-lysyl-(L-alanyl)-D-alanyl-D-alanine; di-trans,poly-cis-Undecaprenyl phosphate; di-trans,poly-cis-Undecaprenol; UDP-N-acetyl-alpha-D-muramoyl-L-alanyl-L-glutamate

## Related pathways
D-Amino acid metabolism; Amino sugar and nucleotide sugar metabolism; Terpenoid backbone biosynthesis
